Lipopolysaccharide biosynthesis in Notoacmeibacter marinus

Class: Bacterial outer membrane biogenesis. Proteins placed by automatic annotation (unreviewed entries).

Member: 3-deoxy-8-phosphooctulonate synthase (EC 2.5.1.55). Genes: kdsA (B7H23_00270, A0A231V013)
  D-arabinose 5-phosphate + phosphoenolpyruvate + H2O = 3-deoxy-alpha-D-manno-2-octulosonate-8-phosphate + phosphate [RHEA:14053]
